# Carotenoid biosynthesis - Zunongwangia profunda
KEGG pathway zpr00906
Organism: Zunongwangia profunda (Prokaryotes > Bacteria > Bacteroidota > Zunongwangia)
Genes are placed on KEGG's reference pathway by orthology. The organism may not use every step.
Class: Metabolism > Metabolism of terpenoids and polyketides

[Lycopene biosynthesis, geranylgeranyl-PP => lycopene (module M00097, complete in this genome)]
(1) Geranylgeranyl diphosphate => Prephytoene diphosphate. 2 Geranylgeranyl diphosphate <=> Diphosphate + Prephytoene diphosphate (R02065, EC 2.5.1.32). Catalysed by 15-cis-phytoene synthase: ZPR_0875.
(2) Prephytoene diphosphate => 15-cis-Phytoene. Prephytoene diphosphate <=> Diphosphate + 15-cis-Phytoene (R04218, EC 2.5.1.32). Catalysed by 15-cis-phytoene synthase: ZPR_0875.
(3) 15-cis-Phytoene => 15,9'-dicis-Phytofluene. Reaction R09653. No gene is listed for this step.
(4) 15,9'-dicis-Phytofluene => 9,15,9'-tricis-zeta-Carotene. Reaction R09654. No gene is listed for this step.
(5) 9,15,9'-tricis-zeta-Carotene => 9,9'-dicis-zeta-Carotene. Reaction R09655. No gene is listed for this step.
(6) 9,9'-dicis-zeta-Carotene => 7,9,9'-tricis-Neurosporene. Reaction R09656. No gene is listed for this step.
(7) 7,9,9'-tricis-Neurosporene => 7,9,7',9'-tetracis-Lycopene. Reaction R09658. No gene is listed for this step.
(8) 7,9,7',9'-tetracis-Lycopene => Lycopene. Reaction R07512. No gene is listed for this step.
(9) From the product of step 2: 15-cis-Phytoene => all-trans-Phytofluene. 15-cis-Phytoene + Acceptor <=> all-trans-Phytofluene + Reduced acceptor (R09692, EC 1.3.99.28, 1.3.99.29, 1.3.99.31). Catalysed by phytoene desaturase: ZPR_0876.
(10) all-trans-Phytofluene => all-trans-zeta-Carotene. all-trans-Phytofluene + Acceptor <=> all-trans-zeta-Carotene + Reduced acceptor (R04787, EC 1.3.99.28, 1.3.99.29, 1.3.99.31). Catalysed by phytoene desaturase: ZPR_0876.
(11) all-trans-zeta-Carotene => all-trans-Neurosporene. all-trans-zeta-Carotene + Reduced acceptor + Oxygen <=> all-trans-Neurosporene + 2 H2O + Acceptor (R04798, EC 1.3.99.26, 1.3.99.28, 1.3.99.31). Catalysed by phytoene desaturase: ZPR_0876.
(12) all-trans-Neurosporene => Lycopene. all-trans-Neurosporene + Reduced acceptor + Oxygen <=> Lycopene + Acceptor + 2 H2O (R04800, EC 1.3.99.26, 1.3.99.31). Catalysed by phytoene desaturase: ZPR_0876.

[Zeaxanthin biosynthesis, lycopene => beta-carotene => zeaxanthin (module M01045, complete in this genome)]
(1) Lycopene <=> gamma-Carotene (R05341, EC 5.5.1.19). Catalysed by lycopene beta-cyclase: ZPR_0873.
(2) gamma-Carotene <=> beta-Carotene (R03824, EC 5.5.1.19). Catalysed by lycopene beta-cyclase: ZPR_0873.
(3) beta-Carotene => beta-Cryptoxanthin. beta-Carotene + 2 Reduced ferredoxin + H+ + Oxygen <=> beta-Cryptoxanthin + 2 Oxidized ferredoxin + H2O (R07558, EC 1.14.15.24). Catalysed by beta-carotene 3-hydroxylase: ZPR_0874.
(4) beta-Cryptoxanthin => Zeaxanthin. beta-Cryptoxanthin + 2 Reduced ferredoxin + H+ + Oxygen <=> Zeaxanthin + 2 Oxidized ferredoxin + H2O (R07559, EC 1.14.15.24). Catalysed by beta-carotene 3-hydroxylase: ZPR_0874.

[Lutein biosynthesis, plants, lycopene => lutein (module M01040, partly present)]
(1) Lycopene => delta-Carotene. Reaction R06963. No gene is listed for this step.
(2) delta-Carotene <=> alpha-Carotene (R06962, EC 5.5.1.19). Catalysed by lycopene beta-cyclase: ZPR_0873.
(3) alpha-Carotene => Zeinoxanthin. alpha-Carotene + 2 Reduced ferredoxin + H+ + Oxygen <=> Zeinoxanthin + 2 Oxidized ferredoxin + H2O (R07530, EC 1.14.15.24). Catalysed by beta-carotene 3-hydroxylase: ZPR_0874.
(4) Zeinoxanthin => Lutein. Reaction R07531. No gene is listed for this step.

[Further reactions]
Canthaxanthin => Phoenicoxanthin. Canthaxanthin + 2 Reduced ferredoxin + H+ + Oxygen <=> Phoenicoxanthin + 2 Oxidized ferredoxin + H2O (R07568, EC 1.14.15.24). Catalysed by beta-carotene 3-hydroxylase: ZPR_0874.
Phoenicoxanthin => Astaxanthin. Phoenicoxanthin + 2 Reduced ferredoxin + H+ + Oxygen <=> Astaxanthin + 2 Oxidized ferredoxin + H2O (R07572, EC 1.14.15.24). Catalysed by beta-carotene 3-hydroxylase: ZPR_0874.
Prephytoene diphosphate => 15-cis-Phytoene. Prephytoene diphosphate <=> all-trans-Phytoene + Diphosphate (R07270, EC 2.5.1.32). Catalysed by 15-cis-phytoene synthase: ZPR_0875.
all-trans-Neurosporene <=> beta-Zeacarotene (R04801, EC 5.5.1.19). Catalysed by lycopene beta-cyclase: ZPR_0873.
beta-Zeacarotene <=> 7,8-Dihydro-beta-carotene (R07856, EC 5.5.1.19). Catalysed by lycopene beta-cyclase: ZPR_0873.
alpha-Cryptoxanthin => Lutein. alpha-Cryptoxanthin + 2 Reduced ferredoxin + H+ + Oxygen <=> Lutein + 2 Oxidized ferredoxin + H2O (R07851, EC 1.14.15.24). Catalysed by beta-carotene 3-hydroxylase: ZPR_0874.
Echinenone => 3'-Hydroxyechinenone. Echinenone + 2 Reduced ferredoxin + H+ + Oxygen <=> 3'-Hydroxyechinenone + 2 Oxidized ferredoxin + H2O (R07561, EC 1.14.15.24). Catalysed by beta-carotene 3-hydroxylase: ZPR_0874.
3'-Hydroxyechinenone => Adonixanthin. 3'-Hydroxyechinenone + 2 Reduced ferredoxin + H+ + Oxygen <=> Adonixanthin + 2 Oxidized ferredoxin + H2O (R07569, EC 1.14.15.24). Catalysed by beta-carotene 3-hydroxylase: ZPR_0874.
Echinenone => 3-Hydroxyechinenone. Echinenone + 2 Reduced ferredoxin + H+ + Oxygen <=> 3-Hydroxyechinenone + 2 Oxidized ferredoxin + H2O (R07562, EC 1.14.15.24). Catalysed by beta-carotene 3-hydroxylase: ZPR_0874.
3-Hydroxyechinenone => Adonixanthin. 3-Hydroxyechinenone + 2 Reduced ferredoxin + H+ + Oxygen <=> Adonixanthin + 2 Oxidized ferredoxin + H2O (R07570, EC 1.14.15.24). Catalysed by beta-carotene 3-hydroxylase: ZPR_0874.

[Modules complete in this genome]
Lycopene biosynthesis, geranylgeranyl-PP => lycopene (M00097)
Zeaxanthin biosynthesis, lycopene => beta-carotene => zeaxanthin (M01045)
